A KEGG organism pathway
Organism: Crassaminicella indica (Prokaryotes > Bacteria > Clostridia > Crassaminicella)
Derived from the reference map by orthology, which does not show that the pathway is active here.

Reaction sequence 1 (genes listed for only part of it)
1) 3-Phospho-D-glycerate => 3-Phosphonooxypyruvate. 3-Phospho-D-glycerate + NAD+ <=> 3-Phosphonooxypyruvate + NADH + H+ (R01513, EC 1.1.1.95). Catalysed by D-3-phosphoglycerate dehydrogenase / 2-oxoglutarate reductase: serA (KVH43_05160).
2) 3-Phosphonooxypyruvate => O-Phospho-L-serine. Reaction R04173. No gene is listed for this step.
3) O-Phospho-L-serine => L-Serine. O-Phospho-L-serine + H2O <=> L-Serine + Orthophosphate (R00582, EC 3.1.3.3). Catalysed by phosphoserine phosphatase: KVH43_11965.

Reaction sequence 2 (genes listed for only part of it)
1) D-Ribulose 5-phosphate + Formaldehyde => D-arabino-Hex-3-ulose 6-phosphate. Reaction R05338. No gene is listed for this step.
2) D-arabino-Hex-3-ulose 6-phosphate => D-Fructose 6-phosphate. Reaction R05339. No gene is listed for this step.
3) D-Fructose 6-phosphate => D-Fructose 1,6-bisphosphate. ATP + D-Fructose 6-phosphate <=> ADP + D-Fructose 1,6-bisphosphate (R00756, EC 2.7.1.11). Catalysed by 6-phosphofructokinase 1: pfkA (KVH43_06865), pfkA (KVH43_08070).
4) D-Fructose 1,6-bisphosphate <=> D-Glyceraldehyde 3-phosphate. D-Fructose 1,6-bisphosphate <=> Glycerone phosphate + D-Glyceraldehyde 3-phosphate (R01068, EC 4.1.2.13). Catalysed by fructose-bisphosphate aldolase, class II: KVH43_08065.

Further reactions
- Glycine => L-Serine. 5,10-Methylenetetrahydrofolate + Glycine + H2O <=> Tetrahydrofolate + L-Serine (R00945, EC 2.1.2.1). Catalysed by glycine hydroxymethyltransferase: KVH43_11390.
- Hydroxypyruvate => D-Glycerate. D-Glycerate + NAD+ <=> Hydroxypyruvate + NADH + H+ (R01388, EC 1.1.1.29). Catalysed by glycerate dehydrogenase: KVH43_02325.
- 2-Phospho-D-glycerate <=> Phosphoenolpyruvate. 2-Phospho-D-glycerate <=> Phosphoenolpyruvate + H2O (R00658, EC 4.2.1.11). Catalysed by enolase 1/2/3: eno (KVH43_09970).
- Acetate <=> Acetyl phosphate. ATP + Acetate <=> ADP + Acetyl phosphate (R00315, EC 2.7.2.1). Catalysed by acetate kinase: KVH43_11030.
- D-Fructose 1,6-bisphosphate => D-Fructose 6-phosphate. D-Fructose 1,6-bisphosphate + H2O <=> D-Fructose 6-phosphate + Orthophosphate (R00762, EC 3.1.3.11). Catalysed by fructose-1,6-bisphosphatase II: glpX (KVH43_03170), glpX (KVH43_03175).
- L-Serine => 5,10-Methylenetetrahydromethanopterin. L-Serine + 5,6,7,8-Tetrahydromethanopterin <=> 5,10-Methylenetetrahydromethanopterin + Glycine + H2O (R09099, EC 2.1.2.1). Catalysed by glycine hydroxymethyltransferase: KVH43_11390.
- 2-Phospho-D-glycerate <=> 3-Phospho-D-glycerate (R01518, EC 5.4.2.12). Catalysed by 2,3-bisphosphoglycerate-independent phosphoglycerate mutase: gpmI (KVH43_02055); 2,3-bisphosphoglycerate-independent phosphoglycerate mutase: KVH43_02555.
- Formate => CO2. Formate + NAD+ <=> H+ + CO2 + NADH (R00519, EC 1.17.1.9). Catalysed by formate dehydrogenase major subunit: KVH43_02045.

Compounds on the reference map, across all species
CO2; Pyruvate; Acetyl-CoA; Acetate; Oxaloacetate; Glycine; Glyoxylate; Formate; L-Serine; Formaldehyde; Phosphoenolpyruvate; L-Tyrosine; D-Fructose 6-phosphate; Tetrahydrofolate; Glycerone phosphate; D-Glyceraldehyde 3-phosphate; Methanol; 5,10-Methylenetetrahydrofolate; (S)-Malate; Hydroxypyruvate; Glycerone; 3-Phospho-D-glycerate; D-Ribulose 5-phosphate; Methylamine; Acetyl phosphate; D-Xylulose 5-phosphate; CO; D-Glycerate; 2-Oxoadipate; D-Fructose 1,6-bisphosphate; Tyramine; Dimethylamine; Trimethylamine; Sulfoacetaldehyde; 2-Phospho-D-glycerate; Methanofuran; Coenzyme F420; Formylmethanofuran; O-Phospho-L-serine; S-Formylglutathione; N-Methyl-L-glutamate; Reduced coenzyme F420; Trimethylamine N-oxide; 5,6,7,8-Tetrahydromethanopterin; 5-Formyl-5,6,7,8-tetrahydromethanopterin; Methane; 3-Phosphonooxypyruvate; Coenzyme M; 2-(Methylthio)ethanesulfonate; 5,10-Methenyltetrahydromethanopterin; L-Malyl-CoA; 5,10-Methylenetetrahydromethanopterin; 5-Methyl-5,6,7,8-tetrahydromethanopterin; Coenzyme B; 5-Amino-6-(1-D-ribitylamino)uracil; Coenzyme M 7-mercaptoheptanoylthreonine-phosphate heterodisulfide; 3-Sulfopyruvate; D-arabino-Hex-3-ulose 6-phosphate; (2R)-O-Phospho-3-sulfolactate; (2R)-3-Sulfolactate; S-(Hydroxymethyl)glutathione; (R)-(Homo)2-citrate; 2-Oxopimelate; 2-Oxosuberate; 7-Oxoheptanoic acid; 7-Mercaptoheptanoic acid; 7-Mercaptoheptanoylthreonine; (-)-threo-Iso(homo)2-citrate; (R)-(Homo)3-citrate; (-)-threo-Iso(homo)3-citrate; 5-Methyl-H4SPT; Tetrahydrosarcinapterin; Coenzyme F420-3; Coenzyme F420-1; Coenzyme F420-0; 7,8-Didemethyl-8-hydroxy-5-deazariboflavin; (2S)-Lactyl-2-diphospho-5'-guanosine; (2S)-2-Phospholactate; cis-(Homo)2-aconitate; cis-(Homo)3-aconitate; gamma-Glutamyltyramine; (5-Formylfuran-3-yl)methyl phosphate; [5-(Aminomethyl)furan-3-yl]methyl phosphate; [5-(Aminomethyl)furan-3-yl]methyl diphosphate; (4-{4-[2-(gamma-L-Glutamylamino)ethyl]phenoxymethyl}furan-2-yl)methanamine; 5-Amino-5-(4-hydroxybenzyl)-6-(D-ribitylimino)-5,6-dihydrouracil; Dehydro coenzyme F420-0; Enolpyruvoyl-2-diphospho-5'-guanosine

The pathway described above: Methane metabolism - Crassaminicella indica
KEGG pathway cras00680
Class: Metabolism > Energy metabolism

Methane is metabolized principally by methanotrophs and methanogens in the global carbon cycle. Methanotrophs consume methane as the only source of carbon, while methanogens produce methane as a metabolic byproduct. Methylotrophs, which are microorganisms that can obtain energy for growth by oxidizing one-carbon compounds, such as methanol and methane, are situated between methanotrophs and methanogens. Methanogens can obtain energy for growth by converting a limited number of substrates to methane under anaerobic conditions. Three types of methanogenic pathways are known: CO2 to methane, methanol to methane, and acetate to methane. Methanogens use 2-mercaptoethanesulfonate (CoM; coenzyme M) as the terminal methyl carrier in methanogenesis and have four enzymes for CoM biosynthesis. Coenzyme B-Coenzyme M heterodisulfide reductase (Hdr), requiring for the final reaction steps of methanogenic pathway, is divided into two types: cytoplasmic HdrABC in most methanogens and membrane-bound HdrED in Methanosarcina species. In methanotrophs and methyltrophs methane is oxidized to form formaldehyde, which is at the diverging point for further oxidation to CO2 for energy source and assimilation for biosynthesis. There are three pathways that convert formaldehyde to C2 or C3 compounds: serine pathway, ribulose monophosphate pathway, and xylulose monophosphate pathway. The first two pathways are found in prokaryotes and the third is found in yeast. As a special case of methylotrophs, various amines can be used as carbon sources in trimethylamine metabolism.

Related pathways
- Glycolysis / Gluconeogenesis; Pentose phosphate pathway; Glycine, serine and threonine metabolism; Lysine biosynthesis; Glyoxylate and dicarboxylate metabolism; Other carbon fixation pathways; Riboflavin metabolism; Folate biosynthesis; Nitrogen metabolism; Sulfur metabolism
